Liver X receptor pathway
Mus musculus pathway, WikiPathways WP2874
This pathway was inferred from Homo sapiens pathway WP2874.gpml (WP2874_r137749) with a 92.0% conversion rate.
Classified as: regulatory pathway

The liver X receptor (LXR) is a nuclear receptor involved in the regulation of liver-specific processes, such as cholesterol, fatty acid and glucose homeostasis.


Proteins on this pathway have targeted assays available via the CPTAC Assay Portal.

Interactions:
- LXR ligand leads to Nr1h3
- Nr1h3 leads to Nr1h3:Ligand complex
- Nr1h3:Ligand complex leads to LXRE (Nr1h3:Ligand:Rxra complex) (with Rxra [nucleus])

Also drawn, without a connecting line: (Cyp7a1, Fasn, Scd4); (Cyp3a13, CYP2B6); (Abcg8, Abcg5); Srebf1

Genes and proteins (9): Nr1h3, Rxra, Abcg8, Cyp3a13, Abcg5, Cyp7a1, Srebf1, Fasn, Scd4

Metabolites: LXR ligand (CHEBI:86029), Ligand (CHEBI:86029)

Diagram labels: TATA box; LXR target genes; Multi-drug resistance; Drug and steroid metabolism; Other; Transcription factors
Notes on components:
- Nr1h3: nuclear receptor subfamily 1, group H, member 3
- Rxra: retinoid X receptor, alpha
- Abcg8: ATP-binding cassette, sub-family G (WHITE), member 8
- Cyp3a13: cytochrome P450, family 3, subfamily A, polypeptide 4
- Abcg5: ATP-binding cassette, sub-family G (WHITE), member 5
- CYP2B6: cytochrome P450, family 2, subfamily B, polypeptide 6
- Cyp7a1: cytochrome P450, family 7, subfamily A, polypeptide 1 , is not affected in human
- Srebf1: sterol regulatory element binding transcription factor 1
- Fasn: fatty acid synthase
Literature for components:
- Nr1h3: PMID 21908933
- Rxra: PMID 15610735, 11803135
- Abcg8: PMID 21908933
- Cyp3a13: PMID 15581595
- Abcg5: PMID 21908933
- CYP2B6: PMID 15581595
- Cyp7a1: PMID 15581595
- Srebf1: PMID 15581595
- Fasn: PMID 15581595
References:
- Timsit YE et al. (2007) CAR and PXR: the xenobiotic-sensing receptors. Steroids. PMID 17284330
- Rowlands JC et al. (1997) Aryl hydrocarbon receptor-mediated signal transduction. Crit Rev Toxicol. PMID 9099515
- Weiss C et al. (2008) TCDD deregulates contact inhibition in rat liver oval cells via Ah receptor, JunD and cyclin A. Oncogene. PMID 17952121
- Tachibana K et al. . PMID 16197558
- Xu RX et al. (2004) A structural basis for constitutive activity in the human CAR/RXRalpha heterodimer. Mol Cell. PMID 15610735
- Le Vee M et al. (2010) Involvement of aryl hydrocarbon receptor in basal and 2,3,7,8-tetrachlorodibenzo-p-dioxin-induced expression of target genes in primary human hepatocytes. Toxicol In Vitro. PMID 20619336
- Han S et al. (2009) Mechanism of vitamin D receptor inhibition of cholesterol 7alpha-hydroxylase gene transcription in human hepatocytes. Drug Metab Dispos. PMID 19106115
- Mandard S et al. (2004) Peroxisome proliferator-activated receptor alpha target genes. Cell Mol Life Sci. PMID 14999402
- Cai Y et al. (2002) The role of hepatocyte RXR alpha in xenobiotic-sensing nuclear receptor-mediated pathways. Eur J Pharm Sci. PMID 11803135
- Mimura J et al. (2003) Functional role of AhR in the expression of toxic effects by TCDD. Biochim Biophys Acta. PMID 12573486
- Drocourt L et al. (2002) Expression of CYP3A4, CYP2B6, and CYP2C9 is regulated by the vitamin D receptor pathway in primary human hepatocytes. J Biol Chem. PMID 11991950
- Pascussi JM et al. (2003) The expression of CYP2B6, CYP2C9 and CYP3A4 genes: a tangle of networks of nuclear and steroid receptors. Biochim Biophys Acta. PMID 12573484
- Marchand A et al. (2005) 2,3,7,8-Tetrachlorodibenzo-p-dioxin induces insulin-like growth factor binding protein-1 gene expression and counteracts the negative effect of insulin. Mol Pharmacol. PMID 15496506
- Sugatani J et al. (2001) The phenobarbital response enhancer module in the human bilirubin UDP-glucuronosyltransferase UGT1A1 gene and regulation by the nuclear receptor CAR. Hepatology. PMID 11343253
- Weiss C et al. (2005) TCDD induces c-jun expression via a novel Ah (dioxin) receptor-mediated p38-MAPK-dependent pathway. Oncogene. PMID 15897893
- Maglich JM et al. (2003) Identification of a novel human constitutive androstane receptor (CAR) agonist and its use in the identification of CAR target genes. J Biol Chem. PMID 12611900
- Li AC et al. (2004) PPAR- and LXR-dependent pathways controlling lipid metabolism and the development of atherosclerosis. J Lipid Res. PMID 15489539
- Vezina CM et al. (2004) Subchronic exposure to TCDD, PeCDF, PCB126, and PCB153: effect on hepatic gene expression. Environ Health Perspect. PMID 15598615
- Köhle C et al. (2007) Coordinate regulation of Phase I and II xenobiotic metabolisms by the Ah receptor and Nrf2. Biochem Pharmacol. PMID 17266942
- Gadaleta RM et al. (2010) Bile acids and their nuclear receptor FXR: Relevance for hepatobiliary and gastrointestinal disease. Biochim Biophys Acta. PMID 20399894
- Fijten RR et al. (2013) Pathways for ligand activated nuclear receptors to unravel the genomic responses induced by hepatotoxicants. Curr Drug Metab. PMID 24261707
- Krogsdam AM et al. (2002) Nuclear receptor corepressor-dependent repression of peroxisome-proliferator-activated receptor delta-mediated transactivation. Biochem J. PMID 11903058
- Jeon MS et al. (2000) The murine IL-2 promoter contains distal regulatory elements responsive to the Ah receptor, a member of the evolutionarily conserved bHLH-PAS transcription factor family. J Immunol. PMID 11120824
- Handschin C et al. (2005) Regulatory network of lipid-sensing nuclear receptors: roles for CAR, PXR, LXR, and FXR. Arch Biochem Biophys. PMID 15581595
- Maglich JM et al. (2004) The nuclear receptor CAR is a regulator of thyroid hormone metabolism during caloric restriction. J Biol Chem. PMID 15004031
- Smoak KA et al. (2004) Mechanisms of glucocorticoid receptor signaling during inflammation. Mech Ageing Dev. PMID 15541765
- Hashimoto K et al. (2011) Crosstalk of thyroid hormone receptor and liver X receptor in lipid metabolism and beyond [Review]. Endocr J. PMID 21908933
- Echchgadda I et al. (2004) Dehydroepiandrosterone sulfotransferase is a target for transcriptional induction by the vitamin D receptor. Mol Pharmacol. PMID 14978251
- . PMID 12573484
- Rochette-Egly C et al. (2009) Dynamic and combinatorial control of gene expression by nuclear retinoic acid receptors (RARs). Nucl Recept Signal. PMID 19471584
- Haarmann-Stemmann T et al. (2009) Growth factors, cytokines and their receptors as downstream targets of arylhydrocarbon receptor (AhR) signaling pathways. Biochem Pharmacol. PMID 18848820
- Pavek P et al. (2008) Xenobiotic-induced transcriptional regulation of xenobiotic metabolizing enzymes of the cytochrome P450 superfamily in human extrahepatic tissues. Curr Drug Metab. PMID 18288955
- Nilsson S et al. (2011) Estrogen receptors: therapies targeted to receptor subtypes. Clin Pharmacol Ther. PMID 21124311
- Hockley SL et al. (2007) AHR- and DNA-damage-mediated gene expression responses induced by benzo(a)pyrene in human cell lines. Chem Res Toxicol. PMID 17944540
- Wang JC et al. . PMID 15501915
- Hariparsad N et al. (2009) Identification of pregnane-X receptor target genes and coactivator and corepressor binding to promoter elements in human hepatocytes. Nucleic Acids Res. PMID 19129222
- Willson TM et al. (2002) PXR, CAR and drug metabolism. Nat Rev Drug Discov. PMID 12120277
- Lindsey S et al. . PMID 21226706
- Echchgadda I et al. (2007) The xenobiotic-sensing nuclear receptors pregnane X receptor, constitutive androstane receptor, and orphan nuclear receptor hepatocyte nuclear factor 4alpha in the regulation of human steroid-/bile acid-sulfotransferase. Mol Endocrinol. PMID 17595319
- Rodríguez-Sosa M et al. (2005) Over-production of IFN-gamma and IL-12 in AhR-null mice. FEBS Lett. PMID 16289099
- Gao H et al. (2008) Genome-wide identification of estrogen receptor alpha-binding sites in mouse liver. Mol Endocrinol. PMID 17901129
- Bock KW (2011) From differential induction of UDP-glucuronosyltransferases in rat liver to characterization of responsible ligand-activated transcription factors, and their multilevel crosstalk in humans. Biochem Pharmacol. PMID 21420387